Myo-inositol biosynthesis in Ictalurus punctatus

Class: Polyol metabolism. Proteins placed by automatic annotation (unreviewed entries).

Sub-pathway: myo-inositol from D-glucose 6-phosphate
Step 1 of 2: inositol-3-phosphate synthase (EC 5.5.1.4). Genes: LOC108280853 (A0A2D0TAB8)
  D-glucose 6-phosphate = 1D-myo-inositol 3-phosphate [RHEA:10716]
Step 2 of 2: inositol-phosphate phosphatase (EC 3.1.3.25). Genes: impa2 (A0A2D0RX38)
  a myo-inositol phosphate + H2O = myo-inositol + phosphate [RHEA:24056]
Step 2 of 2: inositol-phosphate phosphatase (EC 3.1.3.25); D-galactose 1-phosphate phosphatase (EC 3.1.3.94). Genes: impa1 (A0A2D0T9U5)
  a myo-inositol phosphate + H2O = myo-inositol + phosphate [RHEA:24056]
  1D-myo-inositol 3-phosphate + H2O = myo-inositol + phosphate [RHEA:30739]
  glycerol 2-phosphate + H2O = glycerol + phosphate [RHEA:13105]
  1D-myo-inositol 4-phosphate + H2O = myo-inositol + phosphate [RHEA:30735]
  alpha-D-glucose 1-phosphate + H2O = D-glucose + phosphate [RHEA:19933]
  1D-myo-inositol 5-phosphate + H2O = myo-inositol + phosphate [RHEA:44156]
  1D-myo-inositol 1-phosphate + H2O = myo-inositol + phosphate [RHEA:27670]
  1D-myo-inositol 6-phosphate + H2O = myo-inositol + phosphate [RHEA:44160]
  adenosine 2'-phosphate + H2O = adenosine + phosphate [RHEA:37343]
  alpha-D-galactose 1-phosphate + H2O = D-galactose + phosphate [RHEA:29315]
  1D-myo-inositol 2-phosphate + H2O = myo-inositol + phosphate [RHEA:44152]
  scyllo-inositol 1-phosphate + H2O = scyllo-inositol + phosphate [RHEA:82131]
  D-glucose 6-phosphate + H2O = D-glucose + phosphate [RHEA:16689]
  beta-D-fructose 1-phosphate + H2O = D-fructose + phosphate [RHEA:35603]
